EMBL GEMs Thermosediminibacter oceani DSM 16646: Methylglyoxal Metabolism
Organism: Thermosediminibacter oceani DSM 16646
3 reactions and 3 genes.
The model file names no subsystems; reactions are grouped by the subsystem or pathway that their identifiers have in BiGG, VMH, KEGG or MetaCyc, so a group may be only a fragment of its pathway.

1. Hydroxyacylglutathione hydrolase, EC 3.1.2.6
   H2O + (R)-S-Lactoylglutathione → Reduced glutathione + H+ + D-Lactate  (cytosol)
   Genes: WP_013276150.1

2. Methylglyoxal synthase, EC 4.2.3.3
   Dihydroxyacetone phosphate → Methylglyoxal + Phosphate  (cytosol)
   Genes: WP_083768515.1 (can also be spontaneous)

3. Aldose reductase (methylglyoxal), EC 1.1.1.-
   H+ + Methylglyoxal + NADPH → Acetol + NADP+  (cytosol)
   Genes: WP_013276141.1